Phenylalanine degradation III

Organism: Phoenix dactylifera
Source: Plant Reactome R-PDA-1119267; GO: L-phenylalanine catabolic process (GO:0006559)

Inferred computationally, by protein orthology, from the curated rice pathway; names of forms and residue numbers follow that pathway's proteins.

Part of: Amino acid catabolism

Steps, following the curated links (steps without a link are placed after those that make their inputs):

Step 1. Conversion of L-Phe into phenylpyruvate utilizing 2-oxo-glutarate
L-Phe + 2OG => L-Glu + phenylpyruvate
Compartment: cytosol
Where:
  L-Phe = L-phenylalanine zwitterion
  2OG = 2-oxoglutarate(2-)
  L-Glu = L-glutamate(1-)
  phenylpyruvate = keto-phenylpyruvic acid

Step 2. Conversion of cytosolic phenylpyruvate into phenylacetaldehyde
phenylpyruvate => CO2 + Phenylacetaldehyde
Compartment: cytosol
Catalysed by: Homologues of PDC2, phenylpyruvate decarboxylase activity (EC 4.1.1.43)
Where:
  Homologues of PDC2 = any of PDK_30s903851g003, PDK_30s1062151g001, PDK_30s765181g003, PDK_30s703111g003
Follows, from another pathway: aromatic amino acid transferase (in Phenylalanine biosynthesis I)
Followed by: step 3

Step 3. Conversion of cytosolic phenylacetaldehyde into phenylethanol
Phenylacetaldehyde + NADH => NAD+ + 2-phenylethanol
Compartment: cytosol
Catalysed by: Homologues of ADH, alcohol dehydrogenase (NAD+) activity (EC 1.1.1.1)
Where:
  Homologues of ADH = any of PDK_30s812711g001, PDK_30s944491g004, PDK_30s1160101g001, PDK_30s944491g005

Genes (8): PDK_30s1062151g001, PDK_30s1160101g001, PDK_30s703111g003, PDK_30s765181g003, PDK_30s812711g001, PDK_30s903851g003, PDK_30s944491g004, PDK_30s944491g005